Target: Pmf1
Organism: Mus musculus (translated from human by orthology)
Evidence: text mining, prediction, high-throughput screens or automatic expansion of pathway diagrams; not curated as such by hand
Identifier: Q9CPV5
Protein name: Polyamine-modulated factor 1

Text-mined or predicted regulation:
- Nfe2l2 (Nuclear factor erythroid 2-related factor 2) induces transcription of Pmf1 [ExTRI; PMID 11256947, 12020345]
- Egr1 (Early growth response protein 1) regulates transcription of Pmf1 [ENCODE-proximal, PAZAR, DoRothEA confidence D; PMID 20690147]
- Prdm14 (PR domain zinc finger protein 14) regulates transcription of Pmf1 [PAZAR, DoRothEA confidence D; PMID 20953172]
- Znf263 (Zinc finger protein 263) regulates transcription of Pmf1 [ENCODE-proximal, PAZAR, DoRothEA confidence D; PMID 19887448]
- Transcription factors without a cited paper, each regulates transcription of Pmf1: Atf3, Bcl11a, Bcl3, Bclaf1, Brca1, Ccnt2, Ctbp2, Elk4, Ep300, Esrra, Fosl1, Fosl2, Gabpa, Gtf2f1, Hdac2, Hmgn3, Irf3, Jun, Jund, Kat2a, Maff, Mafk, Mef2c, Nanog, Nfkb1, Nfya, Nfyb, Nr3c1, Nrf1, Pou5f1, Ppargc1a, Rad21, Rfx5, Rxra, Setdb1, Sin3a, Six5, Sp2, Srebf1, Srebf2, Srf, Stat1, Taf7, Tcf12, Usf2, Yy1, Zbtb33, Zeb1, Zfp110, Zfp369 [ENCODE-proximal]; Cebpa, Ets1, Foxp1, Gata3, Hnf4a, Mitf, Spi1, Tal1, Tfap2c, Vdr [PAZAR, DoRothEA confidence D]; Ctcf, Esr1, Fos, Foxa1, Gata2 [ENCODE-proximal, PAZAR, DoRothEA confidence D]; E2f4 [HOCOMOCO, PAZAR, DoRothEA confidence C]